A KEGG organism pathway
Organism: Snodgrassella communis (Prokaryotes > Bacteria > Betaproteobacteria > Snodgrassella)
The steps and any description are KEGG's general ones. This genome's genes are matched to them by orthology.
Only part of this genome's gene assignments is listed here.

Genes
cysE (PYG29_03460): serine O-acetyltransferase [K00640; EC 2.3.1.30]
PYG29_09210: DapH\/DapD\/GlmU-related protein [K00640; EC 2.3.1.30]

Name of this pathway: Exopolysaccharide biosynthesis - Snodgrassella communis
KEGG pathway scom00543
Class: Metabolism > Glycan biosynthesis and metabolism
